Biotin biosynthesis in Acetobacter persici

Class: Cofactor biosynthesis. Proteins placed by automatic annotation (unreviewed entries).

Sub-pathway: 7,8-diaminononanoate from 8-amino-7-oxononanoate (SAM route)
Step 1 of 1: adenosylmethionine--8-amino-7-oxononanoate transaminase (EC 2.6.1.62). Genes: bioA (DmAi_04730, A0A6V8I4L7)
  (8S)-8-amino-7-oxononanoate + S-adenosyl-L-methionine = S-adenosyl-4-methylsulfanyl-2-oxobutanoate + (7R,8S)-7,8-diammoniononanoate [RHEA:16861]

Sub-pathway: biotin from 7,8-diaminononanoate
Step 1 of 2: dethiobiotin synthase (EC 6.3.3.3). Genes: bioD (DmAi_04760, A0A6V8I5Y1)
  (7R,8S)-7,8-diammoniononanoate + CO2 + ATP = (4R,5S)-dethiobiotin + ADP + phosphate + 3 H(+) [RHEA:15805]
Step 2 of 2: biotin synthase (EC 2.8.1.6). Genes: bioB (DmAi_05460, A0A6V8I655)
  (4R,5S)-dethiobiotin + (sulfur carrier)-SH + 2 reduced [2Fe-2S]-[ferredoxin] + 2 S-adenosyl-L-methionine = (sulfur carrier)-H + biotin + 2 5'-deoxyadenosine + 2 L-methionine + 2 oxidized [2Fe-2S]-[ferredoxin] [RHEA:22060]
